Organism: Alteromonas naphthalenivorans. Proteins placed by automatic annotation (unreviewed entries).

Sub-pathway: AMP from IMP
Step 1 of 2: adenylosuccinate synthase (EC 6.3.4.4). Genes: purA (ambt_15800, F5ZEX0)
  IMP + L-aspartate + GTP = N(6)-(1,2-dicarboxyethyl)-AMP + GDP + phosphate + 2 H(+) [RHEA:15753]
Step 2 of 2: adenylosuccinate lyase (EC 4.3.2.2). Genes: ambt_09690 (F5Z8S1)
  N(6)-(1,2-dicarboxyethyl)-AMP = fumarate + AMP [RHEA:16853]
  (2S)-2-[5-amino-1-(5-phospho-beta-D-ribosyl)imidazole-4-carboxamido]succinate = 5-amino-1-(5-phospho-beta-D-ribosyl)imidazole-4-carboxamide + fumarate [RHEA:23920]

Pathway: AMP biosynthesis via de novo pathway (purine metabolism) in Alteromonas naphthalenivorans.
